3-phenylpropanoate degradation in Rhodococcus pyridinivorans

Class: Aromatic compound metabolism. Proteins placed by automatic annotation (unreviewed entries).

Member: 3-carboxyethylcatechol 2,3-dioxygenase (EC 1.13.11.16). Genes: mhpB (INP59_21590, A0A7M2XLU1), mhpB (INP59_24570, A0A7M2XUK5)
  (2E)-3-(2,3-dihydroxyphenyl)prop-2-enoate + O2 = (2Z,4E,7E)-2-hydroxy-6-oxonona-2,4,7-trienedioate + H(+) [RHEA:25054]
  3-(2,3-dihydroxyphenyl)propanoate + O2 = (2Z,4E)-2-hydroxy-6-oxonona-2,4-dienedioate + H(+) [RHEA:23840]
